L-proline biosynthesis in Planktosalinus lacus

Class: Amino-acid biosynthesis. Proteins placed by automatic annotation (unreviewed entries).

Other members. Genes: rocD (GCM10011312_15750, A0A8J2V9K8)
